# Folate biosynthesis - Candidatus Palibaumannia cicadellinicola B-GSS
KEGG pathway bcig00790
Organism: Candidatus Palibaumannia cicadellinicola B-GSS (Prokaryotes > Bacteria > other Gammaproteobacteria > Palibaumannia)
Projected from a reference pathway through KEGG orthologs, so not all of it need apply to this organism.
Class: Metabolism > Metabolism of cofactors and vitamins

Tetrahydrofolate biosynthesis, GTP => THF (module M00126, partly present):
1) GTP => Formamidopyrimidine nucleoside triphosphate. GTP + H2O <=> Formamidopyrimidine nucleoside triphosphate (R00428, EC 3.5.4.16). Catalysed by GTP cyclohydrolase IA: folE (AB162_344).
2) Formamidopyrimidine nucleoside triphosphate => 2,5-Diaminopyrimidine nucleoside triphosphate. Formamidopyrimidine nucleoside triphosphate + H2O <=> 2,5-Diaminopyrimidine nucleoside triphosphate + Formate (R05046, EC 3.5.4.16). Catalysed by GTP cyclohydrolase IA: folE.
3) 2,5-Diaminopyrimidine nucleoside triphosphate <=> 2,5-Diamino-6-(5'-triphosphoryl-3',4'-trihydroxy-2'-oxopentyl)-amino-4-oxopyrimidine (R05048, EC 3.5.4.16). Catalysed by GTP cyclohydrolase IA: folE.
4) 2,5-Diamino-6-(5'-triphosphoryl-3',4'-trihydroxy-2'-oxopentyl)-amino-4-oxopyrimidine => 7,8-Dihydroneopterin 3'-triphosphate. 7,8-Dihydroneopterin 3'-triphosphate + H2O <=> 2,5-Diamino-6-(5'-triphosphoryl-3',4'-trihydroxy-2'-oxopentyl)-amino-4-oxopyrimidine (R04639, EC 3.5.4.16). Catalysed by GTP cyclohydrolase IA: folE.
5) 7,8-Dihydroneopterin 3'-triphosphate => Dihydroneopterin phosphate. Reaction R04638. No gene is listed for this step.
6) Dihydroneopterin phosphate => 7,8-Dihydroneopterin. Reaction R04621. No gene is listed for this step.
7) 7,8-Dihydroneopterin => 6-(Hydroxymethyl)-7,8-dihydropterin. 7,8-Dihydroneopterin <=> Glycolaldehyde + 6-(Hydroxymethyl)-7,8-dihydropterin (R03504, EC 4.1.2.25). Catalysed by 7,8-dihydroneopterin aldolase/epimerase/oxygenase: folB (AB162_563).
8) 6-(Hydroxymethyl)-7,8-dihydropterin => 6-Hydroxymethyl-7,8-dihydropterin diphosphate. ATP + 6-(Hydroxymethyl)-7,8-dihydropterin <=> AMP + 6-Hydroxymethyl-7,8-dihydropterin diphosphate (R03503, EC 2.7.6.3). Catalysed by 2-amino-4-hydroxy-6-hydroxymethyldihydropteridine diphosphokinase: folK (AB162_193).
9) From the product of step 7: 6-(Hydroxymethyl)-7,8-dihydropterin => Dihydropteroate. 6-(Hydroxymethyl)-7,8-dihydropterin + 4-Aminobenzoate <=> Dihydropteroate + H2O (R03066, EC 2.5.1.15). Catalysed by dihydropteroate synthase: folP (AB162_583).
10) From the product of step 8: 6-Hydroxymethyl-7,8-dihydropterin diphosphate => Dihydropteroate. 6-Hydroxymethyl-7,8-dihydropterin diphosphate + 4-Aminobenzoate <=> Diphosphate + Dihydropteroate (R03067, EC 2.5.1.15). Catalysed by dihydropteroate synthase: folP.
11) Dihydropteroate => Dihydrofolate. ATP + Dihydropteroate + L-Glutamate <=> ADP + Orthophosphate + Dihydrofolate (R02237, EC 6.3.2.12, 6.3.2.17). Catalysed by dihydrofolate synthase / folylpolyglutamate synthase: folC (AB162_312).
12) Dihydrofolate <=> Tetrahydrofolate. Tetrahydrofolate + NAD+ <=> Dihydrofolate + NADH + H+ (R00936, EC 1.5.1.3). Catalysed by dihydrofolate reductase: folA (AB162_508). Alternatively: Tetrahydrofolate + NADP+ <=> Dihydrofolate + NADPH + H+ (R00939, EC 1.5.1.3). Catalysed by dihydrofolate reductase: folA.

Further reactions:
* GTP => 2,5-Diamino-6-(5-phospho-D-ribosylamino)pyrimidin-4(3H)-one. GTP + 4 H2O <=> Formate + 2,5-Diamino-6-(5-phospho-D-ribosylamino)pyrimidin-4(3H)-one + 2 Orthophosphate (R00425, EC 3.5.4.25). Catalysed by GTP cyclohydrolase II: ribA (AB162_247).
* 7,8-Dihydroneopterin => 7,8-Dihydroxanthopterin. 7,8-Dihydroneopterin + Oxygen <=> 7,8-Dihydroxanthopterin + Formate + Glycolaldehyde (R11037, EC 1.13.11.81). Catalysed by 7,8-dihydroneopterin aldolase/epimerase/oxygenase: folB.
* 7,8-Dihydroneopterin <=> 7,8-Dihydromonapterin (R11073, EC 5.1.99.8). Catalysed by 7,8-dihydroneopterin aldolase/epimerase/oxygenase: folB.
* Dihydrofolate <=> Folate. Dihydrofolate + NAD+ <=> Folate + NADH + H+ (R02235, EC 1.5.1.3). Catalysed by dihydrofolate reductase: folA.
* Folate => Tetrahydrofolate. Tetrahydrofolate + 2 NAD+ <=> Folate + 2 NADH + 2 H+ (R00937, EC 1.5.1.3). Catalysed by dihydrofolate reductase: folA.
* Tetrahydrofolate <=> THF-L-glutamate. ATP + Tetrahydrofolate + L-Glutamate <=> ADP + Orthophosphate + THF-L-glutamate (R00942, EC 6.3.2.17). Catalysed by dihydrofolate synthase / folylpolyglutamate synthase: folC.
* Folate => Tetrahydrofolate. Tetrahydrofolate + 2 NADP+ <=> Folate + 2 NADPH + 2 H+ (R00940, EC 1.5.1.3). Catalysed by dihydrofolate reductase: folA.
* Dihydrofolate <=> Folate. Dihydrofolate + NADP+ <=> Folate + NADPH + H+ (R02236, EC 1.5.1.3). Catalysed by dihydrofolate reductase: folA.
* 7,8-Dihydrobiopterin => Tetrahydrobiopterin. Tetrahydrobiopterin + NADP+ <=> 7,8-Dihydrobiopterin + NADPH + H+ (R11765, EC 1.5.1.3). Catalysed by dihydrofolate reductase: folA.
* THF-polyglutamate <=> THF-polyglutamate. ATP + THF-polyglutamate(n) + L-Glutamate <=> ADP + Orthophosphate + THF-polyglutamate(n+1) (R04241, EC 6.3.2.17). Catalysed by dihydrofolate synthase / folylpolyglutamate synthase: folC.
